One subsystem of EMBL GEMs Hoyosella subflava DQS3 9A1, a genome-scale metabolic model of Hoyosella subflava DQS3 9A1: 3 reactions and 9 genes.
The model file names no subsystems; reactions are grouped by the subsystem or pathway that their identifiers have in BiGG, VMH, KEGG or MetaCyc, so a group may be only a fragment of its pathway.

- Crotonoyl-CoA + H+ + Nicotinamide adenine dinucleotide - reduced -> Butanoyl-CoA + Nicotinamide adenine dinucleotide in the cytosol. Acyl-CoA dehydrogenase (butanoyl-CoA) (EC 1.3.99.2), encoded by WP_013806533.1 or WP_013808678.1 or WP_013808698.1 or WP_013809094.1 or WP_013809132.1.
- H+ + Trans-Hex-2-enoyl-CoA + Nicotinamide adenine dinucleotide - reduced -> Hexanoyl-CoA (n-C6:0CoA) + Nicotinamide adenine dinucleotide in the cytosol. Acyl-CoA dehydrogenase (hexanoyl-CoA) (EC 1.3.1.44), encoded by WP_013806533.1 or WP_013808678.1 or WP_013809094.1.
- ATP + Coenzyme A + Tetradecanoate (n-C14:0) -> AMP + Diphosphate + Tetradecanoyl-CoA (n-C14:0CoA) in the cytosol. Fatty acid  CoA ligase  tetradecanoate, encoded by WP_013805429.1 or WP_013807965.1 or WP_013808278.1 or WP_041452331.1.

Genes: WP_013806533.1, WP_013808678.1, WP_013808698.1, WP_013809094.1, WP_013809132.1, WP_013805429.1, WP_013807965.1, WP_013808278.1, WP_041452331.1

Subsystem: Fatty Acid Degradation